A KEGG organism pathway
Organism: Cavia porcellus (domestic guinea pig) (Eukaryotes > Animals > Mammals > Rodents)
Derived from the reference map by orthology, which does not show that the pathway is active here.

[Reaction sequence 1]
1) D-Fructose 6-phosphate => D-Glucosamine 6-phosphate. L-Glutamine + D-Fructose 6-phosphate <=> L-Glutamate + D-Glucosamine 6-phosphate (R00768, EC 2.6.1.16). Catalysed by glutamine---fructose-6-phosphate transaminase (isomerizing): Gfpt2 (100714983), Gfpt1 (100728229).
2) D-Glucosamine 6-phosphate => N-Acetyl-D-glucosamine 6-phosphate. Acetyl-CoA + D-Glucosamine 6-phosphate <=> CoA + N-Acetyl-D-glucosamine 6-phosphate (R02058, EC 2.3.1.4). Catalysed by glucosamine-phosphate N-acetyltransferase: Gnpnat1 (100731298).
3) N-Acetyl-D-glucosamine 6-phosphate <=> N-Acetyl-alpha-D-glucosamine 1-phosphate (R08193, EC 5.4.2.3). Catalysed by phosphoacetylglucosamine mutase: Pgm3 (100729188).
4) N-Acetyl-alpha-D-glucosamine 1-phosphate => UDP-N-acetyl-alpha-D-glucosamine. UTP + N-Acetyl-alpha-D-glucosamine 1-phosphate <=> Diphosphate + UDP-N-acetyl-alpha-D-glucosamine (R00416, EC 2.7.7.23). Catalysed by UDP-N-acetylglucosamine/UDP-N-acetylgalactosamine diphosphorylase: Uap1l1 (111753257), Uap1 (100729068).

[Reaction sequence 2]
1) alpha-D-Glucose => alpha-D-Glucose 6-phosphate. ATP + alpha-D-Glucose <=> ADP + alpha-D-Glucose 6-phosphate (R01786, EC 2.7.1.1, 2.7.1.2). Catalysed by hexokinase: Hk3 (100725134), Hkdc1 (100729828), Hk1 (100730936), Hk2 (100732658); glucokinase: Gck (100717630).
2) alpha-D-Glucose 6-phosphate <=> D-Glucose 1-phosphate. D-Glucose 1-phosphate <=> alpha-D-Glucose 6-phosphate (R00959, EC 5.4.2.2). Catalysed by phosphoglucomutase: Pgm1 (100721478); phosphoglucomutase / phosphopentomutase: Pgm2 (100731750).
3) D-Glucose 1-phosphate <=> UDP-glucose. UTP + D-Glucose 1-phosphate <=> Diphosphate + UDP-glucose (R00289, EC 2.7.7.9). Catalysed by UTP--glucose-1-phosphate uridylyltransferase: Ugp2 (100729251).

[Reaction sequence 3]
1) D-Mannose => D-Mannose 6-phosphate. ATP + D-Mannose <=> ADP + D-Mannose 6-phosphate (R01326, EC 2.7.1.1). Catalysed by hexokinase: Hk3, Hkdc1, Hk1, Hk2.
2) D-Mannose 6-phosphate <=> D-Mannose 1-phosphate (R01818, EC 5.4.2.8). Catalysed by phosphomannomutase: Pmm2 (100725878), Pmm1 (100716730).
3) D-Mannose 1-phosphate <=> GDP-mannose. GTP + D-Mannose 1-phosphate <=> Diphosphate + GDP-mannose (R00885, EC 2.7.7.13). Catalysed by mannose-1-phosphate guanylyltransferase: Gmppa (100732912), Gmppb (100735495).

[Reaction sequence 4]
1) alpha-D-Galactose => alpha-D-Galactose 1-phosphate. ATP + alpha-D-Galactose <=> ADP + alpha-D-Galactose 1-phosphate (R01092, EC 2.7.1.6). Catalysed by galactokinase: Galk1 (100725610).
2) alpha-D-Galactose 1-phosphate <=> UDP-alpha-D-galactose. UDP-glucose + alpha-D-Galactose 1-phosphate <=> D-Glucose 1-phosphate + UDP-alpha-D-galactose (R00955, EC 2.7.7.12). Catalysed by UDPglucose--hexose-1-phosphate uridylyltransferase: Galt (100726560).

[Reaction sequence 5]
1) L-Fucose => L-Fucose 1-phosphate. ATP + L-Fucose <=> ADP + L-Fucose 1-phosphate (R03161, EC 2.7.1.52). Catalysed by fucokinase: Fcsk (100717941).
2) L-Fucose 1-phosphate <=> GDP-L-fucose. GTP + L-Fucose 1-phosphate <=> Diphosphate + GDP-L-fucose (R01951, EC 2.7.7.30). Catalysed by fucose-1-phosphate guanylyltransferase: Fpgt (100718633).

[Reaction sequence 6 (genes listed for only part of it)]
1) UDP-glucose => UDP-glucuronate. UDP-glucose + H2O + 2 NAD+ <=> UDP-glucuronate + 2 NADH + 2 H+ (R00286, EC 1.1.1.22). Catalysed by UDPglucose 6-dehydrogenase: Ugdh (100714768).
2) UDP-glucuronate => UDP-D-xylose. UDP-glucuronate <=> UDP-D-xylose + CO2 (R01384, EC 4.1.1.35). Catalysed by UDP-glucuronate decarboxylase: Uxs1 (100728533).
3) UDP-D-xylose <=> UDP-L-arabinose. Reaction R01473. No gene is listed for this step.

[Further reactions]
- N-Acetyl-alpha-D-galactosamine 1-phosphate <=> UDP-N-acetyl-D-galactosamine. UTP + N-Acetyl-alpha-D-galactosamine 1-phosphate <=> Diphosphate + UDP-N-acetyl-D-galactosamine (R10183, EC 2.7.7.83). Catalysed by UDP-N-acetylglucosamine/UDP-N-acetylgalactosamine diphosphorylase: Uap1l1, Uap1.
- N-Acetyl-D-glucosamine => N-Acetyl-D-glucosamine 6-phosphate. ATP + N-Acetyl-D-glucosamine <=> ADP + N-Acetyl-D-glucosamine 6-phosphate (R01201, EC 2.7.1.59). Catalysed by N-acetylglucosamine kinase: Nagk (100723449).
- D-Fructose 6-phosphate <=> D-Mannose 6-phosphate. D-Mannose 6-phosphate <=> D-Fructose 6-phosphate (R00772, EC 5.3.1.8). Catalysed by mannose-6-phosphate isomerase: Mpi (100713995).
- UDP-glucose <=> UDP-alpha-D-galactose (R00291, EC 5.1.3.2). Catalysed by UDP-glucose 4-epimerase: Gale (100722082).
- D-Glucosamine 6-phosphate => D-Fructose 6-phosphate. D-Glucosamine 6-phosphate + H2O <=> D-Fructose 6-phosphate + Ammonia (R00765, EC 3.5.99.6). Catalysed by glucosamine-6-phosphate deaminase: Gnpda1 (100726426), Gnpda2 (100720530).
- Chitin => N-Acetyl-D-glucosamine. Chitin + H2O <=> N-Acetyl-D-glucosamine + Chitin (R01206, EC 3.2.1.14). Catalysed by chitinase: Chit1 (100721444).
- N-Acetyl-D-glucosamine <=> N-Acetyl-D-mannosamine (R01207, EC 5.1.3.8). Catalysed by N-acylglucosamine 2-epimerase: Renbp (100735699).
- N-Acetyl-D-mannosamine => N-Acetyl-D-mannosamine 6-phosphate. ATP + N-Acetyl-D-mannosamine <=> ADP + N-Acetyl-D-mannosamine 6-phosphate (R02705, EC 2.7.1.60). Catalysed by bifunctional UDP-N-acetylglucosamine 2-epimerase / N-acetylmannosamine kinase: Gne (100731383).
- N-Acetyl-D-glucosamine 6-phosphate => D-Glucosamine 6-phosphate. N-Acetyl-D-glucosamine 6-phosphate + H2O <=> D-Glucosamine 6-phosphate + Acetate (R02059, EC 3.5.1.25). Catalysed by N-acetylglucosamine-6-phosphate deacetylase: Amdhd2 (111753261).
- D-Glucosamine => D-Glucosamine 6-phosphate. ATP + D-Glucosamine <=> ADP + D-Glucosamine 6-phosphate (R01961, EC 2.7.1.1). Catalysed by hexokinase: Hk3, Hkdc1, Hk1, Hk2.
- Chitin => Chitobiose. Chitin + H2O <=> Chitobiose + Chitin (R02334, EC 3.2.1.14). Catalysed by chitinase: Chit1.
- Chitobiose => N-Acetyl-D-glucosamine. Chitobiose + H2O <=> 2 N-Acetyl-D-glucosamine (R00022, EC 3.2.1.52). Catalysed by hexosaminidase: Hexa (100712955), Hexb (100731613).
- alpha-D-Glucose 6-phosphate <=> beta-D-Fructose 6-phosphate (R02740, EC 5.3.1.9). Catalysed by glucose-6-phosphate isomerase: Gpi (100719769).
- alpha-D-Glucose 6-phosphate <=> D-Fructose 6-phosphate (R13199, EC 5.3.1.9). Catalysed by glucose-6-phosphate isomerase: Gpi.
- GDP-L-fucose <=> GDP-4-dehydro-6-deoxy-D-mannose. GDP-L-fucose + NADP+ <=> GDP-4-dehydro-6-deoxy-D-mannose + NADPH + H+ (R05692, EC 1.1.1.271). Catalysed by GDP-L-fucose synthase: Gfus (100733475).
- D-Fructose => D-Fructose 6-phosphate. ATP + D-Fructose <=> ADP + D-Fructose 6-phosphate (R00760, EC 2.7.1.1). Catalysed by hexokinase: Hk3, Hkdc1, Hk1, Hk2.
- N-Acetyl-D-galactosamine => N-Acetyl-alpha-D-galactosamine 1-phosphate. N-Acetyl-D-galactosamine + ATP <=> N-Acetyl-alpha-D-galactosamine 1-phosphate + ADP (R08967, EC 2.7.1.157). Catalysed by N-acetylgalactosamine kinase: Galk2 (100718685).

[Other genes on the map]
- Nans (100716456): sialic acid synthase [K05304; EC 2.5.1.56, 2.5.1.57, 2.5.1.132]
- Nanp (100720176): N-acylneuraminate-9-phosphatase [K01097; EC 3.1.3.29]
- Npl (100734839): N-acetylneuraminate lyase [K01639; EC 4.1.3.3]
- Cmas (100715137): N-acylneuraminate cytidylyltransferase [K21749; EC 2.7.7.43, 2.7.7.92]
- 100712642: cytidine monophosphate-N-acetylneuraminic acid hydroxylase isoform X2 [K08080; EC 1.14.18.2]
- 100723223: NADH-cytochrome b5 reductase 2 isoform X2 [K00326; EC 1.6.2.2]
- 100720974: NADH-cytochrome b5 reductase 3 isoform X1 [K00326; EC 1.6.2.2]
- Cyb5r5 (100734877): NADH-cytochrome b5 reductase-like [K00326; EC 1.6.2.2]
- 100725594: cytochrome b5 reductase 4 [K00326; EC 1.6.2.2]
- 100728445: NADH-cytochrome b5 reductase 1 [K00326; EC 1.6.2.2]
- Gmds (100720111): GDP-mannose 4,6 dehydratase [K01711; EC 4.2.1.47]

[Compounds on the reference map, across all species]
UDP-glucose; D-Glucose; UDP-N-acetyl-alpha-D-glucosamine; UDP-alpha-D-galactose; D-Fructose 6-phosphate; D-Fructose; GDP-mannose; D-Glucose 1-phosphate; CMP-N-acetylneuraminate; N-Acetyl-D-glucosamine; D-Mannose; UDP-glucuronate; D-Xylose; UDP-D-xylose; D-Glucuronate; UDP-N-acetyl-D-galactosamine; D-Arabinose; L-Arabinose; alpha-D-Glucose; N-Acetylneuraminate; D-Mannose 6-phosphate; GDP-L-fucose; D-Glucosamine; D-Galacturonate; D-Glucosamine 6-phosphate; N-Acetyl-D-glucosamine 6-phosphate; GDP-glucose; alpha-D-Galactose 1-phosphate; Chitin; ADP-glucose; CDP-glucose; UDP-D-galacturonate; D-Mannose 1-phosphate; N-Acetyl-D-mannosamine; alpha-D-Glucose 6-phosphate; Pectin; Chitosan; UDP-L-arabinose; GDP-D-mannuronate; alpha-D-Galactose; Ferricytochrome b5; Ferrocytochrome b5; L-Fucose; UDP-N-acetylmuramate; N-Acetyl-D-galactosamine; UDP-N-acetyl-D-mannosamine; CDP-4-dehydro-6-deoxy-D-glucose; GDP-4-dehydro-6-deoxy-D-mannose; UDP-apiose; Chitobiose; CDP-abequose; UDP-L-rhamnose; GDP-L-galactose; 1,4-beta-D-Xylan; Arabinan; N-Acetylmuramate; GDP-6-deoxy-D-talose; L-Fucose 1-phosphate; GDP-6-deoxy-D-mannose; N-Glycoloyl-neuraminate; CDP-3,6-dideoxy-D-glucose; CDP-3,6-dideoxy-D-mannose; CMP-N-glycoloylneuraminate; UDP-alpha-D-galactofuranose; beta-L-Arabinose 1-phosphate; 1-Phospho-alpha-D-galacturonate; UDP-4-dehydro-6-deoxy-D-glucose; N-Acetyl-D-mannosamine 6-phosphate; CDP-4-dehydro-3,6-dideoxy-D-glucose; N-Acetyl-alpha-D-glucosamine 1-phosphate; UDP-N-acetyl-2-amino-2-deoxy-D-glucuronate; UDP-2-acetamido-4-dehydro-2,6-dideoxyglucose; UDP-2-acetamido-4-amino-2,4,6-trideoxy-alpha-D-glucose; UDP-N-acetyl-3-(1-carboxyvinyl)-D-glucosamine; D-Glucuronate 1-phosphate; D-Glucosaminide; alpha-D-Glucosamine 1-phosphate; UDP-N-acetyl-D-mannosaminouronate; N-Acetylneuraminate 9-phosphate; D-Galactosamine 6-phosphate; UDP-6-sulfoquinovose; UDP-N-acetyl-D-galactosaminuronic acid; GDP-L-gulose; UDP-L-Ara4N; UDP-L-Ara4FN; UDP-L-Ara4O; Undecaprenyl phosphate alpha-L-Ara4FN; Undecaprenyl phosphate alpha-L-Ara4N; alpha-D-Arabinopyranose 1-phosphate; N-Acetylmuramic acid 6-phosphate; GDP-D-arabinopyranose; CDP-4-dehydro-3,6-dideoxy-D-glucose epimer; CDP-ascarylose; UDP-4-keto-rhamnose; N-Acetyl-alpha-D-galactosamine 1-phosphate; UDP-L-arabinofuranose; UDP-2,3-diacetamido-2,3-dideoxy-alpha-D-glucuronate; UDP-2,3-diacetamido-2,3-dideoxy-alpha-D-mannuronate; 1,6-Anhydro-N-acetyl-beta-muramate; UDP-2-acetamido-2,6-dideoxy-beta-L-arabino-hexos-4-ulose; UDP-4-amino-4,6-dideoxy-N-acetyl-beta-L-altrosamine; UDP-2,4-bis(acetamido)-2,4,6-trideoxy-beta-L-altropyranose; 2,4-Bis(acetamido)-2,4,6-trideoxy-beta-L-altropyranose; Pseudaminic acid; CMP-pseudaminic acid; UDP-N,N'-diacetylbacillosamine; UDP-2-acetamido-3-amino-2,3-dideoxy-alpha-D-glucuronate; UDP-2-acetamido-2-deoxy-alpha-D-ribo-hex-3-uluronate; N,N'-Diacetyllegionaminate; CMP-N,N'-diacetyllegionaminate; 2,4-Diacetamido-2,4,6-trideoxy-D-mannopyranose; GDP-4-amino-4,6-dideoxy-alpha-D-mannose; GDP-4-acetamido-4,6-dideoxy-alpha-D-mannose; 3-Deoxy-D-glycero-D-galacto-non-2-ulopyranosonate; N-Acetylmuramic acid alpha-1-phosphate; 3-Deoxy-D-glycero-D-galacto-non-2-ulopyranosonate 9-phosphate; CMP-3-deoxy-D-glycero-D-galacto-non-2-ulopyranosonate; alpha-D-Galactosamine 1-phosphate

This pathway is Amino sugar and nucleotide sugar metabolism - Cavia porcellus (domestic guinea pig).
KEGG pathway cpoc00520
Class: Metabolism > Carbohydrate metabolism

[Modules complete in this genome]
- UDP-Glc biosynthesis, Glc => UDP-Glc (M00549)
- UDP-Gal biosynthesis, Gal => UDP-Gal (M00554)
- UDP-GlcNAc biosynthesis, eukaryotes, Fru-6P => UDP-GlcNAc (M00892)
- UDP-GlcNAc biosynthesis, GlcNAc => UDP-GlcNAc (M01003)
- GDP-Man biosynthesis, Man => GDP-Man (M01015)
- GDP-L-Fuc biosynthesis, L-Fuc => GDP-L-Fuc (M01001)
- GDP-Man biosynthesis, Fru-6P => GDP-Man (M01000)

[Related pathways]
- Glycolysis / Gluconeogenesis; Pentose and glucuronate interconversions; Fructose and mannose metabolism; Galactose metabolism; Ascorbate and aldarate metabolism; Starch and sucrose metabolism; N-Glycan biosynthesis; Neomycin, kanamycin and gentamicin biosynthesis
